# Pantothenate and CoA biosynthesis - Amycolatopsis methanolica
KEGG pathway amq00770
Organism: Amycolatopsis methanolica (Prokaryotes > Bacteria > Actinomycetota > Amycolatopsis)
Projected from a reference pathway through KEGG orthologs, so not all of it need apply to this organism.
Class: Metabolism > Metabolism of cofactors and vitamins

Pantothenate biosynthesis, valine/L-aspartate => pantothenate (module M00119, complete in this genome)
Step 1: L-Valine <=> 3-Methyl-2-oxobutanoic acid. L-Valine + 2-Oxoglutarate <=> 3-Methyl-2-oxobutanoic acid + L-Glutamate (R01214, EC 2.6.1.42). Catalysed by branched-chain amino acid aminotransferase: ilvE (AMETH_5138).
Step 2: 3-Methyl-2-oxobutanoic acid => 2-Dehydropantoate. 5,10-Methylenetetrahydrofolate + 3-Methyl-2-oxobutanoic acid + H2O <=> Tetrahydrofolate + 2-Dehydropantoate (R01226, EC 2.1.2.11). Catalysed by 3-methyl-2-oxobutanoate hydroxymethyltransferase: panB (AMETH_1086).
Step 3: 2-Dehydropantoate <=> (R)-Pantoate. (R)-Pantoate + NADP+ <=> 2-Dehydropantoate + NADPH + H+ (R02472, EC 1.1.1.169). Catalysed by 2-dehydropantoate 2-reductase: apbA (AMETH_4292).
Step 4: New starting compound: L-Aspartate => beta-Alanine. L-Aspartate <=> beta-Alanine + CO2 (R00489, EC 4.1.1.11). Catalysed by aspartate 1-decarboxylase: panD (AMETH_6562).
Step 5: (R)-Pantoate + beta-Alanine => Pantothenate. ATP + (R)-Pantoate + beta-Alanine <=> AMP + Diphosphate + Pantothenate (R02473, EC 6.3.2.1). Catalysed by pantoate--beta-alanine ligase: panC (AMETH_6563).

Coenzyme A biosynthesis, pantothenate => CoA (module M00120, complete in this genome)
Step 1: Pantothenate => D-4'-Phosphopantothenate. ATP + Pantothenate <=> ADP + D-4'-Phosphopantothenate (R03018, EC 2.7.1.33). Catalysed by type I pantothenate kinase: coaA (AMETH_0201); type III pantothenate kinase: coaX (AMETH_6561).
Step 2: D-4'-Phosphopantothenate => (R)-4'-Phosphopantothenoyl-L-cysteine. CTP + D-4'-Phosphopantothenate + L-Cysteine <=> CMP + Diphosphate + (R)-4'-Phosphopantothenoyl-L-cysteine (R04231, EC 6.3.2.5). Catalysed by phosphopantothenoylcysteine decarboxylase / phosphopantothenate---cysteine ligase: dfp (AMETH_4138).
Step 3: (R)-4'-Phosphopantothenoyl-L-cysteine => Pantetheine 4'-phosphate. (R)-4'-Phosphopantothenoyl-L-cysteine <=> Pantetheine 4'-phosphate + CO2 (R03269, EC 4.1.1.36). Catalysed by phosphopantothenoylcysteine decarboxylase / phosphopantothenate---cysteine ligase: dfp.
Step 4: Pantetheine 4'-phosphate <=> Dephospho-CoA. ATP + Pantetheine 4'-phosphate <=> Diphosphate + Dephospho-CoA (R03035, EC 2.7.7.3). Catalysed by pantetheine-phosphate adenylyltransferase: coaD (AMETH_1560).
Step 5: Dephospho-CoA => CoA. ATP + Dephospho-CoA <=> ADP + CoA (R00130, EC 2.7.1.24). Catalysed by dephospho-CoA kinase: coaE (AMETH_2607).

Further reactions
* 3-Aminopropanal => beta-Alanine. 3-Aminopropanal + NAD+ + H2O <=> beta-Alanine + NADH + H+ (R00904, EC 1.2.1.3). Catalysed by aldehyde dehydrogenase (NAD+): AMETH_0838, feaB (AMETH_3996), AMETH_4563, AMETH_3175, AMETH_3196, betB (AMETH_3200), AMETH_4960.
* CoA + Apo-[acyl-carrier protein] => Acyl-carrier protein + Adenosine 3',5'-bisphosphate. CoA + Apo-[acyl-carrier protein] <=> Adenosine 3',5'-bisphosphate + Acyl-carrier protein (R01625, EC 2.7.8.-). Catalysed by 4'-phosphopantetheinyl transferase: AMETH_6196.
* Pyruvate => (S)-2-Acetolactate. (S)-2-Acetolactate + CO2 <=> 2 Pyruvate (R00226, EC 2.2.1.6). Catalysed by acetolactate synthase I/II/III large subunit: ilvB (AMETH_1506), ilvB (AMETH_5715), AMETH_6710; acetolactate synthase I/III small subunit: ilvH (AMETH_1507).
* (S)-2-Acetolactate => (R)-2,3-Dihydroxy-3-methylbutanoate. (R)-2,3-Dihydroxy-3-methylbutanoate + NADP+ <=> (S)-2-Acetolactate + NADPH + H+ (R04439, EC 1.1.1.86). Catalysed by ketol-acid reductoisomerase: ilvC (AMETH_1508), ilvC (AMETH_4693).
* (R)-2,3-Dihydroxy-3-methylbutanoate => 3-Methyl-2-oxobutanoic acid. (R)-2,3-Dihydroxy-3-methylbutanoate <=> 3-Methyl-2-oxobutanoic acid + H2O (R04441, EC 4.2.1.9). Catalysed by dihydroxy-acid dehydratase: ilvD (AMETH_3679), ilvD (AMETH_3907), ilvD (AMETH_1499), ilvD (AMETH_6481).
* 5,6-Dihydrouracil => 3-Ureidopropionate. 5,6-Dihydrouracil + H2O <=> 3-Ureidopropionate (R02269, EC 3.5.2.2). Catalysed by dihydropyrimidinase: pydB (AMETH_1916).
* 3-Ureidopropionate => beta-Alanine. 3-Ureidopropionate + H2O <=> beta-Alanine + CO2 + Ammonia (R00905, EC 3.5.1.6). Catalysed by beta-ureidopropionase: AMETH_1917; beta-ureidopropionase / N-carbamoyl-L-amino-acid hydrolase: AMETH_1154.
* Pantetheine => Pantetheine 4'-phosphate. ATP + Pantetheine <=> ADP + Pantetheine 4'-phosphate (R02971, EC 2.7.1.33). Catalysed by type I pantothenate kinase: coaA; type III pantothenate kinase: coaX.
* N-((R)-Pantothenoyl)-L-cysteine => (R)-4'-Phosphopantothenoyl-L-cysteine. ATP + N-((R)-Pantothenoyl)-L-cysteine <=> ADP + (R)-4'-Phosphopantothenoyl-L-cysteine (R04391, EC 2.7.1.33). Catalysed by type I pantothenate kinase: coaA; type III pantothenate kinase: coaX.

Compounds on the reference map, across all species
CoA; Pyruvate; L-Aspartate; Adenosine 3',5'-bisphosphate; L-Cysteine; beta-Alanine; Uracil; 3-Methyl-2-oxobutanoic acid; L-Valine; Acyl-carrier protein; 5,6-Dihydrouracil; (R)-Pantoate; Spermine; Pantetheine; Pantothenate; Dephospho-CoA; 2-Dehydropantoate; (R)-4-Dehydropantoate; (R)-3,3-Dimethylmalate; Pantetheine 4'-phosphate; 3-Ureidopropionate; D-4'-Phosphopantothenate; Apo-[acyl-carrier protein]; N-((R)-Pantothenoyl)-L-cysteine; (R)-2,3-Dihydroxy-3-methylbutanoate; (R)-4'-Phosphopantothenoyl-L-cysteine; 3-Aminopropanal; Pantothenol; (S)-2-Acetolactate; (R)-4-Phosphopantoate

Modules complete in this genome
* Valine/isoleucine biosynthesis, pyruvate => valine / 2-oxobutanoate => isoleucine (M00019)
* Pantothenate biosynthesis, valine/L-aspartate => pantothenate (M00119)
* Coenzyme A biosynthesis, pantothenate => CoA (M00120)

Related pathways
* Glycolysis / Gluconeogenesis; Pyrimidine metabolism; Alanine, aspartate and glutamate metabolism; Cysteine and methionine metabolism; Arginine and proline metabolism; beta-Alanine metabolism; Propanoate metabolism
